Succinyl-CoA degradation in Tropilaelaps mercedesae

Class: Ketone metabolism. Proteins placed by automatic annotation (unreviewed entries).

Sub-pathway: acetoacetyl-CoA from succinyl-CoA
Step 1 of 1: 3-oxoacid CoA-transferase (EC 2.8.3.5). Genes: BIW11_12477 (A0A1V9X673)
  a 3-oxo acid + succinyl-CoA = a 3-oxoacyl-CoA + succinate [RHEA:24564]
